CTP biosynthesis via de novo pathway in Nonomuraea jiangxiensis

Class: Pyrimidine metabolism. Proteins placed by automatic annotation (unreviewed entries).

Sub-pathway: UDP from UMP (UMPK route)
Step 1 of 1: UMP kinase (EC 2.7.4.22). Genes: pyrH (SAMN05421869_118144, A0A1G9EFU8), pyrH (SAMN05421869_14165, A0A1G9SHM5)
  UMP + ATP = UDP + ADP [RHEA:24400]

Sub-pathway: CTP from UDP
Step 2 of 2: CTP synthase (glutamine hydrolyzing) (EC 6.3.4.2). Genes: SAMN05421869_10557 (A0A1G8JDZ0)
  UTP + L-glutamine + ATP + H2O = CTP + L-glutamate + ADP + phosphate + 2 H(+) [RHEA:26426]
Step 2 of 2: CTP synthase (glutamine hydrolyzing) (EC 6.3.4.2). Genes: pyrG (SAMN05421869_104301, A0A1G8HW06)
  UTP + L-glutamine + ATP + H2O = CTP + L-glutamate + ADP + phosphate + 2 H(+) [RHEA:26426]
  L-glutamine + H2O = L-glutamate + NH4(+) [RHEA:15889]
  UTP + NH4(+) + ATP = CTP + ADP + phosphate + 2 H(+) [RHEA:16597]
